L-arginine biosynthesis in Flavilitoribacter nigricans DSM 23189 = NBRC 102662

Class: Amino-acid biosynthesis. Proteins placed by automatic annotation (unreviewed entries).

Sub-pathway: N(2)-acetyl-L-ornithine from L-glutamate
Step 2 of 4: acetylglutamate kinase (EC 2.7.2.8). Genes: argB (CRP01_14340, A0A2D0NB97)
  N-acetyl-L-glutamate + ATP = N-acetyl-L-glutamyl 5-phosphate + ADP [RHEA:14629]
Step 3 of 4: N-acetyl-gamma-glutamyl-phosphate reductase (EC 1.2.1.38). Genes: argC (CRP01_14355, A0A2D0NAX1)
  N-acetyl-L-glutamate 5-semialdehyde + phosphate + NADP(+) = N-acetyl-L-glutamyl 5-phosphate + NADPH + H(+) [RHEA:21588]

Sub-pathway: carbamoyl phosphate from bicarbonate
Step 1 of 1: carbamoyl-phosphate synthase (glutamine-hydrolyzing) (EC 6.3.5.5). Genes: carA (CRP01_23500, A0A2D0N6N6)
  hydrogencarbonate + L-glutamine + 2 ATP + H2O = carbamoyl phosphate + L-glutamate + 2 ADP + phosphate + 2 H(+) [RHEA:18633]
  L-glutamine + H2O = L-glutamate + NH4(+) [RHEA:15889]

Sub-pathway: L-arginine from L-ornithine and carbamoyl phosphate
Step 3 of 3: argininosuccinate lyase (EC 4.3.2.1). Genes: argH (CRP01_14330, A0A2D0NB87)
  2-(N(omega)-L-arginino)succinate = fumarate + L-arginine [RHEA:24020]

Not placed at a step:
Member: N-succinylornithine carbamoyltransferase (EC 2.1.3.11). Genes: argF' (CRP01_14345, A0A2D0NBV5)
  N(2)-succinyl-L-ornithine + carbamoyl phosphate = N(2)-succinyl-L-citrulline + phosphate + H(+) [RHEA:25884]
Other members. Genes: CRP01_14360 (A0A2D0NAX2)
